# Xylene degradation - Halolamina sp. CBA1230
KEGG pathway haln00622
Organism: Halolamina sp. CBA1230 (Prokaryotes > Archaea > Methanobacteriota > Halolamina)
Projected from a reference pathway through KEGG orthologs, so not all of it need apply to this organism.
Only part of this genome's gene assignments is listed here.
Class: Metabolism > Xenobiotics biodegradation and metabolism

Reactions
4-Methylcatechol => 2-Hydroxy-5-methyl-cis,cis-muconic semialdehyde. 4-Methylcatechol + Oxygen <=> 2-Hydroxy-5-methyl-cis,cis-muconic semialdehyde (R05295, EC 1.13.11.2). Catalysed by catechol 2,3-dioxygenase: B4589_010735.
2,3-Dihydroxytoluene => 2-Hydroxy-6-keto-2,4-heptadienoate. 2,3-Dihydroxytoluene + Oxygen <=> 2-Hydroxy-6-keto-2,4-heptadienoate (R04089, EC 1.13.11.2). Catalysed by catechol 2,3-dioxygenase: B4589_010735.
